Galactose metabolism - Candidatus Xianfuyuplasma coldseepsis
KEGG pathway xcl00052
Organism: Candidatus Xianfuyuplasma coldseepsis (Prokaryotes > Bacteria > Mycoplasmatota > Xianfuyuplasma)
The steps and any description are KEGG's general ones. This genome's genes are matched to them by orthology.
Class: Metabolism > Carbohydrate metabolism

UDP-Gal biosynthesis, Gal => UDP-Gal (module M00554, complete in this genome):
1) alpha-D-Galactose => alpha-D-Galactose 1-phosphate. ATP + alpha-D-Galactose <=> ADP + alpha-D-Galactose 1-phosphate (R01092, EC 2.7.1.6). Catalysed by galactokinase: G4Z02_00880.
2) alpha-D-Galactose 1-phosphate <=> UDP-alpha-D-galactose. UDP-glucose + alpha-D-Galactose 1-phosphate <=> D-Glucose 1-phosphate + UDP-alpha-D-galactose (R00955, EC 2.7.7.12). Catalysed by UDPglucose--hexose-1-phosphate uridylyltransferase: G4Z02_00870.

Further reactions:
UDP-alpha-D-galactose <=> UDP-glucose. UDP-glucose <=> UDP-alpha-D-galactose (R00291, EC 5.1.3.2). Catalysed by UDP-glucose 4-epimerase: galE (G4Z02_00875), galE (G4Z02_01720).
D-Tagatose 6-phosphate <=> D-Tagatose 1,6-bisphosphate. D-Tagatose 6-phosphate + ATP <=> D-Tagatose 1,6-bisphosphate + ADP (R03236, EC 2.7.1.11). Catalysed by 6-phosphofructokinase 1: pfkA (G4Z02_02990); ATP-dependent phosphofructokinase / diphosphate-dependent phosphofructokinase: G4Z02_02070, G4Z02_07105.
D-Tagatose 6-phosphate <=> D-Tagatose 1,6-bisphosphate. CTP + D-Tagatose 6-phosphate <=> CDP + D-Tagatose 1,6-bisphosphate (R03237, EC 2.7.1.11). Catalysed by 6-phosphofructokinase 1: pfkA.
D-Tagatose 6-phosphate <=> D-Tagatose 1,6-bisphosphate. UTP + D-Tagatose 6-phosphate <=> UDP + D-Tagatose 1,6-bisphosphate (R03238, EC 2.7.1.11). Catalysed by 6-phosphofructokinase 1: pfkA.
D-Tagatose 6-phosphate <=> D-Tagatose 1,6-bisphosphate. ITP + D-Tagatose 6-phosphate <=> IDP + D-Tagatose 1,6-bisphosphate (R03239, EC 2.7.1.11). Catalysed by 6-phosphofructokinase 1: pfkA.
Lactose => alpha-D-Glucose + D-Galactose. Lactose + H2O <=> alpha-D-Glucose + D-Galactose (R01678, EC 3.2.1.23). Catalysed by beta-galactosidase: G4Z02_00855.
alpha-D-Glucose <=> alpha-D-Glucose 6-phosphate. ATP + alpha-D-Glucose <=> ADP + alpha-D-Glucose 6-phosphate (R01786, EC 2.7.1.2). Catalysed by glucokinase: G4Z02_09225.
Galactan => D-Galactose. Galactan + H2O <=> D-Galactose + Galactan (R01105, EC 3.2.1.23). Catalysed by beta-galactosidase: G4Z02_00855; beta-galactosidase: G4Z02_04640.
alpha-D-Galactosyl-(1->3)-1D-myo-inositol <=> D-Galactose + myo-Inositol. alpha-D-Galactosyl-(1->3)-1D-myo-inositol + H2O <=> myo-Inositol + D-Galactose (R01194, EC 3.2.1.22). Catalysed by alpha-galactosidase: G4Z02_00860.
Raffinose => Sucrose. Raffinose + H2O <=> D-Galactose + Sucrose (R01103, EC 3.2.1.22). Catalysed by alpha-galactosidase: G4Z02_00860.
Sucrose => D-Glucose + D-Fructose. Sucrose + H2O <=> D-Fructose + D-Glucose (R00801, EC 3.2.1.10). Catalysed by oligo-1,6-glucosidase: G4Z02_02395, G4Z02_07960.
Melibiose => D-Galactose + D-Glucose. Melibiose + H2O <=> D-Galactose + D-Glucose (R01101, EC 3.2.1.22). Catalysed by alpha-galactosidase: G4Z02_00860.
Stachyose => D-Galactose + Raffinose. Stachyose + H2O <=> Raffinose + D-Galactose (R03634, EC 3.2.1.22). Catalysed by alpha-galactosidase: G4Z02_00860.
D-Gal alpha 1->6D-Gal alpha 1->6D-Glucose => Melibiose + D-Galactose. D-Gal alpha 1->6D-Gal alpha 1->6D-Glucose + H2O <=> D-Galactose + Melibiose (R05549, EC 3.2.1.22). Catalysed by alpha-galactosidase: G4Z02_00860.
D-Glucose 1-phosphate <=> alpha-D-Glucose 6-phosphate (R00959, EC 5.4.2.2). Catalysed by phosphoglucomutase: G4Z02_00530.
3-beta-D-Galactosyl-sn-glycerol <=> Glycerol + D-Galactose. 3-beta-D-Galactosyl-sn-glycerol + H2O <=> D-Galactose + Glycerol (R01104, EC 3.2.1.22). Catalysed by alpha-galactosidase: G4Z02_00860.
Epimelibiose <=> D-Mannose + D-Galactose. Epimelibiose + H2O <=> D-Mannose + D-Galactose (R01329, EC 3.2.1.22). Catalysed by alpha-galactosidase: G4Z02_00860.
Melibiitol <=> D-Sorbitol + D-Galactose. Melibiitol + H2O <=> D-Sorbitol + D-Galactose (R02926, EC 3.2.1.22). Catalysed by alpha-galactosidase: G4Z02_00860.

Modules complete in this genome:
UDP-Gal biosynthesis, Gal => UDP-Gal (M00554)
